Glycosylphosphatidylinositol-anchor biosynthesis in Ramularia collo-cygni

Class: Glycolipid biosynthesis. Proteins placed by automatic annotation (unreviewed entries).

Other members. Genes: RCC_12277 (A0A2D3ULJ6), RCC_01469 (A0A2D3UWY9), RCC_01311 (A0A2D3UZ54), RCC_05872 (A0A2D3UZY2), RCC_06483 (A0A2D3V1L6), RCC_07725 (A0A2D3V226), RCC_06926 (A0A2D3V2Y4), RCC_03418 (A0A2D3V501), RCC_05112 (A0A2D3V6T9), RCC_06938 (A0A2D3V8I0), RCC_05740 (A0A2D3VB34), RCC_07349 (A0A2D3VCM6), RCC_08488 (A0A2D3VCP8), RCC_11119 (A0A2D3VS77), RCC_11482 (A0A2D3VSU4)
